Regulon: Araip.07HG9 targets (part 2 of 2)
Species: Arachis ipaensis
Database: PlantRegMap
Method: promoter motif matches that lie in conserved elements or pass the FunTFBS conservation filter

Targets with a motif in a conserved element, continued:
Araip.DZ8CI, Araip.E0DX5, Araip.E0G5T, Araip.E0NCA, Araip.E0U35, Araip.E0UEG, Araip.E0XSF, Araip.E13W5, Araip.E1EX9, Araip.E1NZL, Araip.E26HH, Araip.E2793, Araip.E2AI3, Araip.E2E7Q, Araip.E2J0P, Araip.E2JWL, Araip.E377S, Araip.E3NGY, Araip.E3SMB, Araip.E3VCI, Araip.E3WPP, Araip.E4DEU, Araip.E4ENU, Araip.E4HI3, Araip.E4M2M,
Araip.E5810, Araip.E58R7, Araip.E61BC, Araip.E64SW, Araip.E65EI, Araip.E7FTD, Araip.E7I7Z, Araip.E7KJ4, Araip.E7SM4, Araip.E7Y1X, Araip.E86GN, Araip.E88NK, Araip.E89SB, Araip.E8PC6, Araip.E96P9, Araip.E99A6, Araip.E9K3B, Araip.E9N2X, Araip.EA0AH, Araip.EA27H, Araip.EAW6S, Araip.EC11J, Araip.EC30Y, Araip.EC5R1, Araip.EC6JX,
Araip.ECU5E, Araip.EDA3Y, Araip.EDG3L, Araip.EE8L6, Araip.EEC58, Araip.EEY1G, Araip.EF3JI, Araip.EFH12, Araip.EFK2L, Araip.EFY6X, Araip.EG0WJ, Araip.EG0WP, Araip.EK85J, Araip.EK901, Araip.ENA3M, Araip.ENC4H, Araip.EP8U9, Araip.EQ7HD, Araip.ERH6K, Araip.ERZ2G, Araip.ESP4F, Araip.ETH2Y, Araip.ETI9M, Araip.EU19C, Araip.EU4W3,
Araip.EV4MA, Araip.EVL3M, Araip.EW2ZU, Araip.EW792, Araip.EWU0K, Araip.F02SJ, Araip.F09QG, Araip.F0Y7Z, Araip.F1AX6, Araip.F1U8Y, Araip.F234U, Araip.F2F62, Araip.F2T1G, Araip.F2VI6, Araip.F2X9R, Araip.F3DCH, Araip.F3F2F, Araip.F3G5P, Araip.F3RJ4, Araip.F3XKF, Araip.F49MZ, Araip.F4CVW, Araip.F4EQ7, Araip.F4UUL, Araip.F55CM,
Araip.F5AGL, Araip.F5HYI, Araip.F5JIT, Araip.F5YDV, Araip.F5Z04, Araip.F60TF, Araip.F6883, Araip.F68SJ, Araip.F6UPB, Araip.F6VRE, Araip.F7MEE, Araip.F7U2R, Araip.F7V65, Araip.F83BZ, Araip.F86TT, Araip.F8CZF, Araip.F8I62, Araip.F91RT, Araip.F92RX, Araip.F9VNM, Araip.F9WTH, Araip.FB3KF, Araip.FB76I, Araip.FBR1Z, Araip.FD85Q,
Araip.FDR3N, Araip.FG0DM, Araip.FGD4N, Araip.FGM9R, Araip.FH7E9, Araip.FI0I1, Araip.FJ703, Araip.FJQ25, Araip.FKZ6T, Araip.FM1J9, Araip.FMA28, Araip.FMD15, Araip.FN18G, Araip.FN8KL, Araip.FN9HR, Araip.FP48V, Araip.FP7ST, Araip.FQ3GB, Araip.FSZ22, Araip.FT6MX, Araip.FTA03, Araip.FU4GL, Araip.FV0QS, Araip.FW0V7, Araip.FW7VB,
Araip.FXZ9G, Araip.FZQ92, Araip.G03XU, Araip.G0BSA, Araip.G0GUG, Araip.G0LG0, Araip.G0UWX, Araip.G1CZ1, Araip.G1P52, Araip.G25KD, Araip.G26F0, Araip.G2FC5, Araip.G2PMM, Araip.G2VTY, Araip.G32UC, Araip.G3D1I, Araip.G3KFN, Araip.G3NEL, Araip.G3ZLR, Araip.G43JA, Araip.G4JCG, Araip.G4JPI, Araip.G4X5Q, Araip.G4XYW, Araip.G58YB,
Araip.G5HUL, Araip.G60FY, Araip.G72RX, Araip.G7Z10, Araip.G8H2L, Araip.G8SWN, Araip.G9369, Araip.G989A, Araip.G9K0U, Araip.G9LAW, Araip.G9Q1I, Araip.G9RMH, Araip.G9SCQ, Araip.GA5G7, Araip.GA7W6, Araip.GAD8U, Araip.GC2RS, Araip.GC9VN, Araip.GCE6D, Araip.GD2Y5, Araip.GE0U1, Araip.GE8AR, Araip.GEB4W, Araip.GEE0K, Araip.GEV84,
Araip.GFC68, Araip.GH0UH, Araip.GH8JB, Araip.GHU24, Araip.GJ5QE, Araip.GJS6W, Araip.GK0QP, Araip.GK3PH, Araip.GK5JR, Araip.GKP06, Araip.GL1EB, Araip.GL8YQ, Araip.GLN0X, Araip.GM752, Araip.GMJ7H, Araip.GMR48, Araip.GN24H, Araip.GNN9A, Araip.GPD10, Araip.GQ2VC, Araip.GQE2Q, Araip.GRD30, Araip.GS6Q5, Araip.GS771, Araip.GSF2H,
Araip.GT0MC, Araip.GT49W, Araip.GT8J9, Araip.GTY0B, Araip.GU37A, Araip.GU8V6, Araip.GUE86, Araip.GV7RQ, Araip.GVJ3M, Araip.GVS2Q, Araip.GW6DK, Araip.GWA4Z, Araip.GX0I2, Araip.GX3JF, Araip.GXC7L, Araip.GXP3N, Araip.GXU5N, Araip.GY2T3, Araip.GYF30, Araip.GZ4IV, Araip.H035B, Araip.H09FU, Araip.H101I, Araip.H1AF4, Araip.H1JME,
Araip.H1Q4T, Araip.H1VBH, Araip.H279I, Araip.H2F59, Araip.H2SKV, Araip.H33SV, Araip.H3DRL, Araip.H3NFI, Araip.H3PA0, Araip.H4PZ4, Araip.H5UA4, Araip.H5Y6J, Araip.H6DM4, Araip.H6JQY, Araip.H6TT6, Araip.H6VF3, Araip.H6W7F, Araip.H6WAU, Araip.H7TV7, Araip.H7WTN, Araip.H87IF, Araip.H87TI, Araip.H8FLS, Araip.H8PD8, Araip.H8S62,
Araip.H8VES, Araip.H8VZN, Araip.H9C94, Araip.H9MP3, Araip.H9R81, Araip.H9ZRK, Araip.HA8IW, Araip.HAU14, Araip.HB95A, Araip.HC7UG, Araip.HCA5S, Araip.HCX2V, Araip.HCZ7U, Araip.HD07R, Araip.HD0UX, Araip.HD2HQ, Araip.HD55C, Araip.HD6HE, Araip.HDT68, Araip.HE4VX, Araip.HED78, Araip.HF1C0, Araip.HF1KP, Araip.HFG0I, Araip.HFI7V,
Araip.HG1G6, Araip.HHC55, Araip.HIP50, Araip.HLG7R, Araip.HMS5U, Araip.HNB3K, Araip.HNB40, Araip.HQZ0Y, Araip.HS258, Araip.HSF8U, Araip.HT0UB, Araip.HTF4R, Araip.HU43I, Araip.HU8XL, Araip.HU9EV, Araip.HVS8D, Araip.HW40V, Araip.HWL5M, Araip.HXZ5T, Araip.I0L8X, Araip.I113W, Araip.I1815, Araip.I1HI9, Araip.I1MTG, Araip.I1NK2,
Araip.I1ZW3, Araip.I269H, Araip.I2GG6, Araip.I2MCD, Araip.I2Q6L, Araip.I3MB4, Araip.I3PYA, Araip.I45UH, Araip.I4FRD, Araip.I4GZH, Araip.I4YCB, Araip.I53JU, Araip.I55WQ, Araip.I5GXH, Araip.I6BI3, Araip.I7ALT, Araip.I7JKU, Araip.I85WR, Araip.I88KK, Araip.I88R2, Araip.I8979, Araip.I8DM7, Araip.I8DQ8, Araip.I8X4Y, Araip.I90M3,
Araip.I99X3, Araip.IA1HS, Araip.IA7FD, Araip.ID15H, Araip.ID7UL, Araip.IET6L, Araip.IFJ1K, Araip.IHC2V, Araip.IHG6N, Araip.II40B, Araip.IIQ50, Araip.IJ5LF, Araip.IJU2R, Araip.IJY7J, Araip.IJZ9A, Araip.IK209, Araip.IL4K8, Araip.ILS1Y, Araip.IM8QI, Araip.IN0F4, Araip.INX4X, Araip.IP2RD, Araip.IP703, Araip.IPI3A, Araip.IPX0R,
Araip.IQ260, Araip.IQ4QZ, Araip.IQD9S, Araip.IR1BZ, Araip.ISZ4U, Araip.IT046, Araip.IT9LR, Araip.ITE41, Araip.IU6UY, Araip.IV4BT, Araip.IW1QB, Araip.IW8EP, Araip.IX6UV, Araip.IXA08, Araip.IXQ5W, Araip.IY0UZ, Araip.IYS5H, Araip.IZ12Q, Araip.IZL43, Araip.IZN1K, Araip.J0JMG, Araip.J0NWK, Araip.J12VF, Araip.J1DDL, Araip.J262V,
Araip.J2E7N, Araip.J2JYZ, Araip.J2QMS, Araip.J2TT7, Araip.J3352, Araip.J3L8L, Araip.J3UIZ, Araip.J3Y4W, Araip.J4EUR, Araip.J4H4B, Araip.J4KLF, Araip.J4QR2, Araip.J4V1E, Araip.J5FN4, Araip.J5K4P, Araip.J6204, Araip.J64BR, Araip.J67M0, Araip.J68DX, Araip.J6HFZ, Araip.J6I49, Araip.J6NDG, Araip.J7J4T, Araip.J7KW7, Araip.J7W3Z,
Araip.J86TR, Araip.J86Y5, Araip.J92VB, Araip.J9NEW, Araip.JB3H0, Araip.JBD0U, Araip.JBN5U, Araip.JC1XE, Araip.JD3QC, Araip.JEN04, Araip.JG02H, Araip.JG79U, Araip.JH13K, Araip.JH1AW, Araip.JH4AN, Araip.JI4DS, Araip.JI6RK, Araip.JJ685, Araip.JJ6RA, Araip.JJU0M, Araip.JL2EX, Araip.JM070, Araip.JP61Y, Araip.JQ2ZX, Araip.JQ4PF,
Araip.JQ4T7, Araip.JQQ8M, Araip.JQX1V, Araip.JS7IQ, Araip.JS9E0, Araip.JSX23, Araip.JSY7K, Araip.JT3XK, Araip.JT9BC, Araip.JTD88, Araip.JTF2C, Araip.JU47Y, Araip.JW7D2, Araip.JW94P, Araip.JWY2J, Araip.JY0CR, Araip.JY0EG, Araip.JY0X0, Araip.JY1QZ, Araip.JY779, Araip.JYD7I, Araip.JYL2X, Araip.JZ1G7, Araip.K029X, Araip.K0IB0,
Araip.K1C03, Araip.K1MSZ, Araip.K1XAI, Araip.K23QX, Araip.K2R0R, Araip.K32I2, Araip.K32VG, Araip.K34KC, Araip.K3U2N, Araip.K468S, Araip.K48LN, Araip.K4F82, Araip.K4TAP, Araip.K4VGI, Araip.K4WDU, Araip.K5MNX, Araip.K5PXE, Araip.K5VKJ, Araip.K68DN, Araip.K6BH2, Araip.K6RXL, Araip.K6XKE, Araip.K7J0E, Araip.K8S7D, Araip.K8WAH,
Araip.K90VM, Araip.K9U7W, Araip.K9WPJ, Araip.KA27E, Araip.KA2YS, Araip.KA626, Araip.KBJ2H, Araip.KBU2Q, Araip.KC5UM, Araip.KD1GL, Araip.KD3S1, Araip.KD8Z6, Araip.KEG1G, Araip.KEM3Z, Araip.KGX8X, Araip.KHA6T, Araip.KHB2Z, Araip.KHE52, Araip.KI6DF, Araip.KIC4V, Araip.KJ31E, Araip.KJ9EX, Araip.KJX0A, Araip.KJZ02, Araip.KK0GD,
Araip.KK7TK, Araip.KKX96, Araip.KL1ZZ, Araip.KL8B7, Araip.KLE92, Araip.KLH8T, Araip.KP6L7, Araip.KRJ6V, Araip.KS1DC, Araip.KS3PS, Araip.KT9B5, Araip.KTR75, Araip.KUG1C, Araip.KV1LB, Araip.KV2BK, Araip.KW9IW, Araip.KWY9B, Araip.KX4V3, Araip.KXF4U, Araip.KXM2M, Araip.KY0TY, Araip.KY3KX, Araip.KY8G4, Araip.KZ2LG, Araip.KZ6CR,
Araip.KZI9D, Araip.L02B7, Araip.L04XP, Araip.L0LZX, Araip.L12RP, Araip.L1316, Araip.L20X2, Araip.L2HWC, Araip.L2IUK, Araip.L2VNX, Araip.L2WGT, Araip.L38X1, Araip.L3I3U, Araip.L48D0, Araip.L4E3J, Araip.L4H9I, Araip.L4MM5, Araip.L4QVD, Araip.L4RDY, Araip.L4RII, Araip.L4SDN, Araip.L4UC8, Araip.L4VBH, Araip.L509F, Araip.L55CJ,
Araip.L5JPH, Araip.L5UFI, Araip.L5XGY, Araip.L60S0, Araip.L68DD, Araip.L6DF6, Araip.L6EQC, Araip.L79BX, Araip.L7AM8, Araip.L7GWC, Araip.L7MAE, Araip.L7NBZ, Araip.L7QCH, Araip.L7YUN, Araip.L8K4F, Araip.L8N15, Araip.L8U0E, Araip.L8Z1N, Araip.L919X, Araip.L9ALF, Araip.L9FR3, Araip.L9LJC, Araip.L9LM7, Araip.L9PVH, Araip.L9VPS,
Araip.L9ZIB, Araip.LA5WR, Araip.LA6QT, Araip.LA90I, Araip.LAZ1T, Araip.LB2IX, Araip.LDU0G, Araip.LDX41, Araip.LE6XA, Araip.LE75L, Araip.LEH6E, Araip.LF54T, Araip.LHY0G, Araip.LI4LD, Araip.LJ0WC, Araip.LJX8Z, Araip.LL05Y, Araip.LLM6Y, Araip.LMR7U, Araip.LMV71, Araip.LNG41, Araip.LNK0L, Araip.LQ0V3, Araip.LQ35J, Araip.LQ51D,
Araip.LSP61, Araip.LSW71, Araip.LT49G, Araip.LT700, Araip.LUF2N, Araip.LUU1Z, Araip.LVP0T, Araip.LVX3S, Araip.LWG2P, Araip.LWS1N, Araip.LX3Q0, Araip.LXX44, Araip.LZ0B0, Araip.LZX9U, Araip.M07CI, Araip.M09FU, Araip.M0GMD, Araip.M0U6U, Araip.M15ST, Araip.M1C18, Araip.M1KE3, Araip.M268M, Araip.M29TW, Araip.M2N03, Araip.M3BFQ,
Araip.M3BYW, Araip.M3RCE, Araip.M3SVD, Araip.M4152, Araip.M4NX7, Araip.M5LQN, Araip.M5QIA, Araip.M666C, Araip.M6GNZ, Araip.M6N7Z, Araip.M7DV0, Araip.M7HZK, Araip.M8HBP, Araip.M8P59, Araip.M8ZTC, Araip.M95I6, Araip.M9A6G, Araip.M9G1F, Araip.M9H9S, Araip.M9TJC, Araip.MA9F1, Araip.MAZ6C, Araip.MBP9U, Araip.MC1RS, Araip.MC3BU,
Araip.MC99C, Araip.MCQ0L, Araip.MD7UD, Araip.MD8TF, Araip.ME042, Araip.MEG12, Araip.MFC9D, Araip.MG0IA, Araip.MGE63, Araip.MH0GE, Araip.MH44P, Araip.MI2SQ, Araip.MIQ0Q, Araip.MIU8M, Araip.MJ3JY, Araip.MJ776, Araip.MJ8I2, Araip.MJR24, Araip.ML28J, Araip.ML4Q2, Araip.MLM45, Araip.MM5VB, Araip.MN36N, Araip.MN6ND, Araip.MP4SQ,
Araip.MP5X1, Araip.MPV6J, Araip.MQ9BP, Araip.MR8T6, Araip.MS6N8, Araip.MS6UX, Araip.MT85H, Araip.MTR7T, Araip.MU135, Araip.MVL6W, Araip.MW77J, Araip.MX0E0, Araip.MX571, Araip.MYU90, Araip.N00U0, Araip.N1GGK, Araip.N272T, Araip.N2CZD, Araip.N2G5P, Araip.N2HP9, Araip.N2IYE, Araip.N38KY, Araip.N48H8, Araip.N4I0G, Araip.N4YV6,
Araip.N54GH, Araip.N59F9, Araip.N59L2, Araip.N5PZ4, Araip.N62TY, Araip.N6BQZ, Araip.N6NUP, Araip.N6PZK, Araip.N7CRY, Araip.N7IGQ, Araip.N7K0Q, Araip.N7Q6C, Araip.N7X0P, Araip.N7ZX3, Araip.N8HQ9, Araip.N94NJ, Araip.N9DVY, Araip.N9FZU, Araip.N9KRJ, Araip.N9P1P, Araip.NB4D7, Araip.NCD97, Araip.NCJ35, Araip.NCW1M, Araip.NCW4J,
Araip.ND5JM, Araip.NE10L, Araip.NF709, Araip.NFB5L, Araip.NFP9Z, Araip.NG8TV, Araip.NH4AA, Araip.NH7FL, Araip.NHV7V, Araip.NL7BI, Araip.NM392, Araip.NM8GI, Araip.NP2I4, Araip.NPF88, Araip.NPM90, Araip.NQ88K, Araip.NQD8I, Araip.NRD2A, Araip.NT1DR, Araip.NT3HC, Araip.NT3M3, Araip.NU4GY, Araip.NVY07, Araip.NW94S, Araip.NWR2P,
Araip.NWV62, Araip.NX36C, Araip.NX83U, Araip.NXU71, Araip.NY96B, Araip.P00HG, Araip.P0403, Araip.P10LD, Araip.P15N1, Araip.P1M0F, Araip.P1QY3, Araip.P20M1, Araip.P4GTJ, Araip.P4HZD, Araip.P5GSM, Araip.P5I6R, Araip.P5IJS, Araip.P6025, Araip.P6IS4, Araip.P6MJG, Araip.P6WM6, Araip.P7F38, Araip.P81AY, Araip.P8EFN, Araip.P8SM1,
Araip.P94JH, Araip.P954F, Araip.P97RG, Araip.P9IG4, Araip.P9J58, Araip.P9JZA, Araip.P9KHI, Araip.PA4LD, Araip.PAD1A, Araip.PCQ1I, Araip.PD5F8, Araip.PD6GN, Araip.PD8AI, Araip.PE5QA, Araip.PE5ZI, Araip.PE68T, Araip.PF3JC, Araip.PFC1R, Araip.PFR0R, Araip.PGB0K, Araip.PGC5F, Araip.PJ16E, Araip.PJS9A, Araip.PK50H, Araip.PK7I3,
Araip.PL5HS, Araip.PLQ0G, Araip.PN6SP, Araip.PNX61, Araip.PNY21, Araip.PP3A4, Araip.PP40A, Araip.PP5IN, Araip.PPN99, Araip.PR0SW, Araip.PS83Q, Araip.PU48P, Araip.PUF1R, Araip.PUY1D, Araip.PV4IE, Araip.PW1FZ, Araip.PW5DF, Araip.PY45A, Araip.Q0N0W, Araip.Q0YYQ, Araip.Q0ZDP, Araip.Q1U6D, Araip.Q1U90, Araip.Q1UQI, Araip.Q2JJX,
Araip.Q2M5H, Araip.Q2M7H, Araip.Q2RT5, Araip.Q2WS6, Araip.Q39R1, Araip.Q3KHN, Araip.Q3QNY, Araip.Q3U94, Araip.Q3V1M, Araip.Q4283, Araip.Q466F, Araip.Q4H3N, Araip.Q4HT6, Araip.Q4K8M, Araip.Q4U1F, Araip.Q52B0, Araip.Q5FBC, Araip.Q5RAQ, Araip.Q6MU1, Araip.Q6ZT8, Araip.Q71DN, Araip.Q749D, Araip.Q76BZ, Araip.Q779B, Araip.Q7D64,
Araip.Q7E6I, Araip.Q874B, Araip.Q896X, Araip.Q8T53, Araip.Q98DA, Araip.Q9FKC, Araip.QA0Z0, Araip.QA9FS, Araip.QB13B, Araip.QC09Z, Araip.QC671, Araip.QC6BH, Araip.QCK4Z, Araip.QDF9I, Araip.QDH37, Araip.QDJ2Y, Araip.QE4BD, Araip.QF21H, Araip.QFI6N, Araip.QGK0J, Araip.QHS45, Araip.QI7I6, Araip.QKJ0T, Araip.QKW81, Araip.QM31A,
Araip.QP7G7, Araip.QR2AA, Araip.QRJ2P, Araip.QRM5F, Araip.QT8G5, Araip.QTU2G, Araip.QU01Y, Araip.QU7SE, Araip.QW087, Araip.QW1VD, Araip.QY40B, Araip.QYN1Q, Araip.QZU8U, Araip.R06M5, Araip.R07X0, Araip.R08HU, Araip.R0L1R, Araip.R0RLC, Araip.R0VZ6, Araip.R19K2, Araip.R1LLI, Araip.R1WSG, Araip.R1ZXJ, Araip.R254H, Araip.R2E9Q,
Araip.R2KUU, Araip.R2ZRV, Araip.R36GC, Araip.R3KCX, Araip.R3KEZ, Araip.R44NW, Araip.R4ECT, Araip.R4QB2, Araip.R56T8, Araip.R5ECS, Araip.R5EWB, Araip.R66ZR, Araip.R6L9D, Araip.R6SRV, Araip.R6T7K, Araip.R6UDU, Araip.R76QV, Araip.R8E7I, Araip.R8FCG, Araip.R8R5W, Araip.R93ZB, Araip.R99K0, Araip.R9AQR, Araip.R9GV6, Araip.RA1WW,
Araip.RA4PE, Araip.RA8N4, Araip.RAH0W, Araip.RB0W1, Araip.RB17R, Araip.RB18C, Araip.RBN7C, Araip.RC1A3, Araip.RC4R7, Araip.RC9RM, Araip.RCN03, Araip.RD7M9, Araip.RDB18, Araip.RDY0K, Araip.REH1B, Araip.RF7PV, Araip.RFA35, Araip.RFU5U, Araip.RHQ97, Araip.RJ0HR, Araip.RK49J, Araip.RK5WX, Araip.RKK5U, Araip.RKZ0E, Araip.RL6DV,
Araip.RLU58, Araip.RLW9R, Araip.RM0UB, Araip.RND4F, Araip.RPP1M, Araip.RQ1J5, Araip.RQ1T4, Araip.RQ3D1, Araip.RR7BI, Araip.RRZ3Z, Araip.RS9FT, Araip.RT2SG, Araip.RV631, Araip.RV7VH, Araip.RV92P, Araip.RVY7E, Araip.RW39D, Araip.RW3PC, Araip.RW3RU, Araip.RW8P8, Araip.RW9UY, Araip.RWC6Y, Araip.RWH4R, Araip.RX3N3, Araip.RXS5A,
Araip.RXY4E, Araip.RY8W5, Araip.RZ21P, Araip.RZ7V8, Araip.RZ9GH, Araip.S0CWL, Araip.S0E50, Araip.S0EL9, Araip.S0PQ3, Araip.S0W39, Araip.S1JLR, Araip.S1N8M, Araip.S2EC0, Araip.S2PM4, Araip.S2TUB, Araip.S3BW6, Araip.S3HA0, Araip.S3J3P, Araip.S4HBM, Araip.S4Q5Q, Araip.S52ED, Araip.S57ST, Araip.S5ATW, Araip.S5E2W, Araip.S5WAI,
Araip.S68MX, Araip.S698B, Araip.S6P3R, Araip.S73ZI, Araip.S75SQ, Araip.S7RPZ, Araip.S8FK3, Araip.S8H7F, Araip.S9DS1, Araip.S9XVH, Araip.SAL6C, Araip.SB8SB, Araip.SD3NU, Araip.SDI9F, Araip.SDL5P, Araip.SE5K6, Araip.SF5V7, Araip.SG39L, Araip.SH5AV, Araip.SH9B1, Araip.SI2D9, Araip.SIL9B, Araip.SJW9P, Araip.SJY96, Araip.SKR9D,
Araip.SKV7U, Araip.SLR5Q, Araip.SMP1A, Araip.SMZ47, Araip.SN095, Araip.SN38Z, Araip.SN391, Araip.SP2PF, Araip.SQ2UA, Araip.SQ838, Araip.SR5HV, Araip.SS4HT, Araip.ST456, Araip.SU78D, Araip.SV4TB, Araip.SV8P0, Araip.SVK67, Araip.SW2WM, Araip.SWA4I, Araip.SX3RM, Araip.SX44N, Araip.SYK9V, Araip.SZ00A, Araip.SZ2AK, Araip.T00RM,
Araip.T0AMP, Araip.T0JCJ, Araip.T1F9U, Araip.T1MF6, Araip.T227J, Araip.T27HA, Araip.T2RUM, Araip.T32GV, Araip.T3WCA, Araip.T41UH, Araip.T47GF, Araip.T5D2B, Araip.T5DLA, Araip.T5YYS, Araip.T656T, Araip.T68Y6, Araip.T6D38, Araip.T7036, Araip.T7CKW, Araip.T7PNS, Araip.T7RN5, Araip.T7WB5, Araip.T81Z0, Araip.T8HJ5, Araip.T99DR,
Araip.T9KCB, Araip.T9QZJ, Araip.TAL1Z, Araip.TAN4A, Araip.TDM9U, Araip.TEJ1Y, Araip.TF5MZ, Araip.TG77A, Araip.THD0W, Araip.TI8CB, Araip.TIN6U, Araip.TIT4D, Araip.TJ3I8, Araip.TK8K9, Araip.TK9L2, Araip.TKL7Q, Araip.TLI72, Araip.TLP72, Araip.TLW99, Araip.TN1HS, Araip.TNA5J, Araip.TPF0W, Araip.TPJ9B, Araip.TQ279, Araip.TQ2BR,
Araip.TQI24, Araip.TQJ83, Araip.TR8WR, Araip.TSN1E, Araip.TT3Z4, Araip.TU2HQ, Araip.TU4HL, Araip.TUV2T, Araip.TV4R3, Araip.TVG17, Araip.TVP4Z, Araip.TVY9U, Araip.TW0D4, Araip.TW0D5, Araip.TWG69, Araip.TWL2H, Araip.TY0R4, Araip.TY1F4, Araip.TY86Z, Araip.TYL9N, Araip.TZ4WG, Araip.TZT34, Araip.U02ML, Araip.U037H, Araip.U0CH7,
Araip.U0DE7, Araip.U0FHG, Araip.U0W6U, Araip.U15G0, Araip.U1CFF, Araip.U23Q6, Araip.U29VB, Araip.U2S9Q, Araip.U2YF8, Araip.U3PCH, Araip.U4FAI, Araip.U4FB4, Araip.U4K6F, Araip.U4Z8Q, Araip.U59TR, Araip.U5BY6, Araip.U5JM0, Araip.U5SDE, Araip.U5T65, Araip.U6ER1, Araip.U752E, Araip.U7ABL, Araip.U7RIW, Araip.U92GW, Araip.U94IX,
Araip.U985Z, Araip.U9F5Y, Araip.U9RGH, Araip.U9W6L, Araip.U9Z5C, Araip.UA0W9, Araip.UBX9E, Araip.UD2RB, Araip.UDC3Q, Araip.UE5LD, Araip.UE7U5, Araip.UF7AX, Araip.UFN92, Araip.UG42L, Araip.UG9FW, Araip.UGL36, Araip.UH3IE, Araip.UHC92, Araip.UHR96, Araip.UHT33, Araip.UI6SG, Araip.UII1G, Araip.UIX75, Araip.UJT36, Araip.UJZ0T,
Araip.UJZ1N, Araip.UK2VD, Araip.UK5PE, Araip.UKH21, Araip.UM5IV, Araip.UM9DW, Araip.UML46, Araip.UMP2F, Araip.UNK6B, Araip.UP2U4, Araip.UQ65M, Araip.UR19M, Araip.UR8F6, Araip.URC0Q, Araip.UT6J6, Araip.UTS3D, Araip.UU2Q4, Araip.UU70G, Araip.UU90F, Araip.UV5AF, Araip.UVA5N, Araip.UX456, Araip.UZ085, Araip.UZ0KD, Araip.UZ67R,
Araip.V0S9Z, Araip.V0SHT, Araip.V0SMJ, Araip.V14YL, Araip.V1UB0, Araip.V1X37, Araip.V2QG1, Araip.V2T7B, Araip.V3GZS, Araip.V3HZN, Araip.V45NT, Araip.V4DDW, Araip.V4EB8, Araip.V4W9N, Araip.V4XJQ, Araip.V4YLJ, Araip.V4ZAL, Araip.V50V7, Araip.V57W5, Araip.V5JJ4, Araip.V5UYW, Araip.V5XRP, Araip.V5Y6Q, Araip.V6F37, Araip.V6JQR,
Araip.V6VZI, Araip.V71XK, Araip.V75FF, Araip.V7BYX, Araip.V7FVT, Araip.V7HEJ, Araip.V7L8V, Araip.V7QPL, Araip.V7Z56, Araip.V805U, Araip.V81BW, Araip.V88IF, Araip.V8CI3, Araip.V8TG2, Araip.V8UX9, Araip.V94JS, Araip.V99HB, Araip.V9CLU, Araip.V9IEZ, Araip.V9RIN, Araip.V9S7Z, Araip.VA8G3, Araip.VA9TJ, Araip.VAM58, Araip.VAX9L,
Araip.VBB27, Araip.VC2H5, Araip.VEC9V, Araip.VES4J, Araip.VF78K, Araip.VG2TJ, Araip.VG5MX, Araip.VH9FH, Araip.VHD9K, Araip.VI1L1, Araip.VK2VP, Araip.VK5KG, Araip.VKG16, Araip.VKU73, Araip.VL06X, Araip.VL5WX, Araip.VL6YY, Araip.VM0AW, Araip.VM63W, Araip.VMH3J, Araip.VNF24, Araip.VPV17, Araip.VQ371, Araip.VQ3Z6, Araip.VR3EA,
Araip.VR6JI, Araip.VRF2G, Araip.VRX0G, Araip.VS6HJ, Araip.VS7G2, Araip.VS8S0, Araip.VTK6Q, Araip.VU1G7, Araip.VU7DU, Araip.VU8GK, Araip.VV0DQ, Araip.VVG0I, Araip.VW0LP, Araip.VW2EE, Araip.VW462, Araip.VX57D, Araip.VX70C, Araip.VXN6M, Araip.VY7QN, Araip.VZ2KM, Araip.VZ67A, Araip.VZ8TW, Araip.W00GH, Araip.W0DHY, Araip.W0DN8,
Araip.W0JLG, Araip.W0XTB, Araip.W1B6L, Araip.W1E5U, Araip.W1EXI, Araip.W1INL, Araip.W1S90, Araip.W28KY, Araip.W2DXP, Araip.W2EJQ, Araip.W2ENF, Araip.W3CBX, Araip.W3HRA, Araip.W3I5K, Araip.W3RGE, Araip.W3YCH, Araip.W41VB, Araip.W48PV, Araip.W4VVJ, Araip.W5H5G, Araip.W644X, Araip.W6G50, Araip.W6LCH, Araip.W6LGW, Araip.W6TR0,
Araip.W7AGI, Araip.W7LWH, Araip.W7S85, Araip.W94C7, Araip.W9K1P, Araip.W9Q62, Araip.W9WM1, Araip.W9XEM, Araip.WA06M, Araip.WAG44, Araip.WB4M6, Araip.WC719, Araip.WC8J0, Araip.WD59I, Araip.WDS8P, Araip.WE528, Araip.WE7FK, Araip.WFV5Q, Araip.WG34C, Araip.WGA6E, Araip.WGR7G, Araip.WGV8L, Araip.WH0LB, Araip.WH0MC, Araip.WH7IR,
Araip.WH9WQ, Araip.WHJ14, Araip.WHS59, Araip.WIE4H, Araip.WJ3NI, Araip.WJL2T, Araip.WK2GV, Araip.WK91H, Araip.WKG50, Araip.WL6R1, Araip.WMI4J, Araip.WP8Q7, Araip.WQ67S, Araip.WQG5H, Araip.WR62W, Araip.WR84Y, Araip.WSE1J, Araip.WSU1U, Araip.WT3SV, Araip.WU93U, Araip.WV9NZ, Araip.WVA6C, Araip.WW4BP, Araip.WWE43, Araip.WWK4F,
Araip.WY6XF, Araip.WY8S1, Araip.WYW75, Araip.WZG9Z, Araip.WZH2S, Araip.X0EWX, Araip.X169F, Araip.X17MB, Araip.X18XU, Araip.X1H45, Araip.X1ZFJ, Araip.X20UM, Araip.X28CC, Araip.X394B, Araip.X39YD, Araip.X3RA2, Araip.X3YY3, Araip.X4BWJ, Araip.X4GRJ, Araip.X4RBZ, Araip.X50TB, Araip.X53VH, Araip.X59ML, Araip.X5NKI, Araip.X5NU2,
Araip.X5Q84, Araip.X5TTH, Araip.X5UU2, Araip.X68XN, Araip.X6HKJ, Araip.X6Q8L, Araip.X6T08, Araip.X70ZP, Araip.X784U, Araip.X7A0B, Araip.X7P8B, Araip.X7V31, Araip.X840B, Araip.X8ENM, Araip.X8GX1, Araip.X8KYK, Araip.X8TN1, Araip.X982Z, Araip.X9FTP, Araip.X9PEU, Araip.X9Q77, Araip.XAM8N, Araip.XAY87, Araip.XB9J9, Araip.XC08J,
Araip.XC0RV, Araip.XD91V, Araip.XDK4R, Araip.XEL8S, Araip.XHJ6W, Araip.XHN90, Araip.XI1TL, Araip.XIB07, Araip.XJA18, Araip.XJX1I, Araip.XK8YV, Araip.XKH8G, Araip.XL7LQ, Araip.XMM29, Araip.XND06, Araip.XP3B6, Araip.XQA0A, Araip.XR05Z, Araip.XR6PW, Araip.XS0HR, Araip.XS0LX, Araip.XS8K8, Araip.XSZ5M, Araip.XT8EM, Araip.XUT7S,
Araip.XVQ2M, Araip.XW35H, Araip.XWA9Y, Araip.XX1LT, Araip.XX37D, Araip.XX4P0, Araip.XXE31, Araip.XYK3J, Araip.XYK61, Araip.XZ2LF, Araip.XZ8LL, Araip.Y00HL, Araip.Y18CH, Araip.Y1DIL, Araip.Y1YK4, Araip.Y38S8, Araip.Y3AYB, Araip.Y3WHU, Araip.Y41GL, Araip.Y41TM, Araip.Y465W, Araip.Y4745, Araip.Y4SLP, Araip.Y58G9, Araip.Y64TL,
Araip.Y68AR, Araip.Y6EQR, Araip.Y6M5T, Araip.Y74Z9, Araip.Y76T4, Araip.Y7IQI, Araip.Y7S1I, Araip.Y7X9R, Araip.Y82BF, Araip.Y83VE, Araip.Y87HN, Araip.Y8FDH, Araip.Y8GBE, Araip.Y8HCT, Araip.Y8LB1, Araip.Y8WFU, Araip.Y99XU, Araip.Y9YGK, Araip.YA1SW, Araip.YA4QM, Araip.YA5YU, Araip.YAF9X, Araip.YAQ0L, Araip.YB7YQ, Araip.YBJ1A,
Araip.YC4WI, Araip.YCH8N, Araip.YCI5J, Araip.YD8WA, Araip.YF0MJ, Araip.YF1E3, Araip.YF2HP, Araip.YF44L, Araip.YF5ZP, Araip.YF63Z, Araip.YGD7F, Araip.YH2MG, Araip.YHN5F, Araip.YI4PY, Araip.YIH0B, Araip.YJ9H2, Araip.YK09Y, Araip.YK7C2, Araip.YL288, Araip.YL2UX, Araip.YL5Y5, Araip.YL7AI, Araip.YLB7W, Araip.YLS1F, Araip.YN5F9,
Araip.YNY4A, Araip.YQA8N, Araip.YR8W4, Araip.YRR5P, Araip.YRW6P, Araip.YT0BK, Araip.YT3WU, Araip.YT59H, Araip.YT7B4, Araip.YTI0W, Araip.YVS7I, Araip.YW7EE, Araip.YW7EV, Araip.YWB75, Araip.YX3P0, Araip.YXJ3K, Araip.YZ20X, Araip.YZH0M, Araip.Z0XNP, Araip.Z1ECP, Araip.Z254D, Araip.Z28N2, Araip.Z2A7C, Araip.Z2T6S, Araip.Z2XC8,
Araip.Z3BCI, Araip.Z3CA3, Araip.Z3DP0, Araip.Z3KP3, Araip.Z3TT6, Araip.Z3YI8, Araip.Z4AQV, Araip.Z4IHF, Araip.Z5333, Araip.Z5AWA, Araip.Z5AZ3, Araip.Z65SS, Araip.Z6T03, Araip.Z6W5C, Araip.Z7V9S, Araip.Z7WJG, Araip.Z9JCR, Araip.Z9LLX, Araip.Z9NMP, Araip.ZA5NV, Araip.ZAK9V, Araip.ZAW1M, Araip.ZB2QQ, Araip.ZBY9B, Araip.ZC6G8,
Araip.ZD7CP, Araip.ZD7NF, Araip.ZDT79, Araip.ZF8EV, Araip.ZF8PM, Araip.ZFL4L, Araip.ZGL70, Araip.ZH1IZ, Araip.ZH461, Araip.ZH67K, Araip.ZHB13, Araip.ZHH5I, Araip.ZI2S3, Araip.ZI87I, Araip.ZID8R, Araip.ZJ8ZP, Araip.ZJN5R, Araip.ZL4W1, Araip.ZM27W, Araip.ZM608, Araip.ZMB5P, Araip.ZP0K9, Araip.ZPK2M, Araip.ZQ3CB, Araip.ZRG0G,
Araip.ZRU67, Araip.ZS3D5, Araip.ZT519, Araip.ZU96R, Araip.ZZ2S8, Araip.ZZX5Z
